Organism: Hericium alpestre. Proteins placed by automatic annotation (unreviewed entries).

Member: dolichyldiphosphatase (EC 3.6.1.43). Genes: EWM64_g10848 (A0A4Y9ZH64)
  a di-trans,poly-cis-dolichyl diphosphate + H2O = a di-trans,poly-cis-dolichyl phosphate + phosphate + H(+) [RHEA:14385]
Member: dolichyl-phosphate-mannose--protein mannosyltransferase (EC 2.4.1.109). Genes: EWM64_g3692 (A0A4Z0A370)
  a di-trans,poly-cis-dolichyl beta-D-mannosyl phosphate + L-seryl-[protein] = 3-O-(alpha-D-mannosyl)-L-seryl-[protein] + a di-trans,poly-cis-dolichyl phosphate + H(+) [RHEA:17377]
  a di-trans,poly-cis-dolichyl beta-D-mannosyl phosphate + L-threonyl-[protein] = 3-O-(alpha-D-mannosyl)-L-threonyl-[protein] + a di-trans,poly-cis-dolichyl phosphate + H(+) [RHEA:53396]
Member: dolichyl-diphosphooligosaccharide--protein glycotransferase (EC 2.4.99.18). Genes: EWM64_g5924 (A0A4Y9ZT60)
  a di-trans,poly-cis-dolichyl diphosphooligosaccharide + L-asparaginyl-[protein] = N(4)-(oligosaccharide-(1->4)-N-acetyl-beta-D-glucosaminyl-(1->4)-N-acetyl-beta-D-glucosaminyl)-L-asparaginyl-[protein] + a di-trans,poly-cis-dolichyl diphosphate + H(+) [RHEA:22980]
Member: dolichyl-P-Man:Man5GlcNAc2-PP-dolichol alpha-1,3-mannosyltransferase (EC 2.4.1.258). Genes: EWM64_g7049 (A0A4Y9ZQV7)
  an alpha-D-Man-(1->2)-alpha-D-Man-(1->2)-alpha-D-Man-(1->3)-[alpha-D-Man-(1->6)]-beta-D-Man-(1->4)-beta-D-GlcNAc-(1->4)-alpha-D-GlcNAc-diphospho-di-trans,poly-cis-dolichol + a di-trans,poly-cis-dolichyl beta-D-mannosyl phosphate = an alpha-D-Man-(1->2)-alpha-D-Man-(1->2)-alpha-D-Man-(1->3)-[alpha-D-Man-(1->3)-alpha-D-Man-(1->6)]-beta-D-Man-(1->4)-beta-D-GlcNAc-(1->4)-alpha-D-GlcNAc-diphospho-di-trans,poly-cis-dolichol + a di-trans,poly-cis-dolichyl phosphate + H(+) [RHEA:29527]
Member: dolichyl-P-Man:Man7GlcNAc2-PP-dolichol alpha-1,6-mannosyltransferase (EC 2.4.1.260). Genes: EWM64_g9615 (A0A4Y9ZK43)
  an alpha-D-Man-(1->2)-alpha-D-Man-(1->2)-alpha-D-Man-(1->3)-[alpha-D-Man-(1->2)-alpha-D-Man-(1->3)-alpha-D-Man-(1->6)]-beta-D-Man-(1->4)-beta-D-GlcNAc-(1->4)-alpha-D-GlcNAc-diphospho-di-trans,poly-cis-dolichol + a di-trans,poly-cis-dolichyl beta-D-mannosyl phosphate = an alpha-D-Man-(1->2)-alpha-D-Man-(1->2)-alpha-D-Man-(1->3)-[alpha-D-Man-(1->2)-alpha-D-Man-(1->3)-[alpha-D-Man-(1->6)]-alpha-D-Man-(1->6)]-beta-D-Man-(1->4)-beta-D-GlcNAc-(1->4)-alpha-D-GlcNAc-diphospho-di-trans,poly-cis-dolichol + a di-trans,poly-cis-dolichyl phosphate + H(+) [RHEA:29535]
Member: dolichyl-P-Glc:Glc1Man9GlcNAc2-PP-dolichol alpha-1,3-glucosyltransferase (EC 2.4.1.265). Genes: EWM64_g197 (A0A4Z0AD57)
  an alpha-D-Glc-(1->3)-alpha-D-Man-(1->2)-alpha-D-Man-(1->2)-alpha-D-Man-(1->3)-[alpha-D-Man-(1->2)-alpha-D-Man-(1->3)-[alpha-D-Man-(1->2)-alpha-D-Man-(1->6)]-alpha-D-Man-(1->6)]-beta-D-Man-(1->4)-beta-D-GlcNAc-(1->4)-alpha-D-GlcNAc-diphospho-di-trans,poly-cis-dolichol + a di-trans,poly-cis-dolichyl beta-D-glucosyl phosphate = an alpha-D-Glc-(1->3)-alpha-D-Glc-(1->3)-alpha-D-Man-(1->2)-alpha-D-Man-(1->2)-alpha-D-Man-(1->3)-[alpha-D-Man-(1->2)-alpha-D-Man-(1->3)-[alpha-D-Man-(1->2)-alpha-D-Man-(1->6)]-alpha-D-Man-(1->6)]-beta-D-Man-(1->4)-beta-D-GlcNAc-(1->4)-alpha-D-GlcNAc-diphospho-di-trans,poly-cis-dolichol + a di-trans,poly-cis-dolichyl phosphate + H(+) [RHEA:31307]
Member: dolichyl-phosphate-mannose--protein mannosyltransferase (EC 2.4.1.109). Genes: EWM64_g5720 (A0A4Y9ZUM2), EWM64_g2335 (A0A4Z0A5L5)
  a di-trans,poly-cis-dolichyl beta-D-mannosyl phosphate + L-threonyl-[protein] = 3-O-(alpha-D-mannosyl)-L-threonyl-[protein] + a di-trans,poly-cis-dolichyl phosphate + H(+) [RHEA:53396]
  a di-trans,poly-cis-dolichyl beta-D-mannosyl phosphate + L-seryl-[protein] = 3-O-(alpha-D-mannosyl)-L-seryl-[protein] + a di-trans,poly-cis-dolichyl phosphate + H(+) [RHEA:17377]
Other members. Genes: EWM64_g8182 (A0A4Y9ZM25), EWM64_g8645 (A0A4Y9ZM61), EWM64_g8101 (A0A4Y9ZMA3), EWM64_g8030 (A0A4Y9ZMG8), EWM64_g6011 (A0A4Y9ZUU4), EWM64_g3512 (A0A4Z0A229), EWM64_g2281 (A0A4Z0A5L3)

Pathway: protein glycosylation (protein modification) in Hericium alpestre.
